# Vitamin B6 metabolism - Ponticoccus alexandrii
KEGG pathway palx00750
Organism: Ponticoccus alexandrii (Prokaryotes > Bacteria > Alphaproteobacteria > Ponticoccus)
The steps and any description are KEGG's general ones. This genome's genes are matched to them by orthology.
Class: Metabolism > Metabolism of cofactors and vitamins

[Pyridoxal phosphate biosynthesis, erythrose-4P => pyridoxal-P (module M00124, partly present)]
1) D-Erythrose 4-phosphate <=> 4-Phospho-D-erythronate. Reaction R01825. No gene is listed for this step.
2) 4-Phospho-D-erythronate <=> 2-Oxo-3-hydroxy-4-phosphobutanoate. Reaction R04210. No gene is listed for this step.
3) 2-Oxo-3-hydroxy-4-phosphobutanoate <=> O-Phospho-4-hydroxy-L-threonine. O-Phospho-4-hydroxy-L-threonine + 2-Oxoglutarate <=> 2-Oxo-3-hydroxy-4-phosphobutanoate + L-Glutamate (R05085, EC 2.6.1.52). Catalysed by phosphoserine aminotransferase: GQA70_01700.
4) O-Phospho-4-hydroxy-L-threonine => 2-Amino-3-oxo-4-phosphonooxybutyrate. O-Phospho-4-hydroxy-L-threonine + NAD+ <=> 2-Amino-3-oxo-4-phosphonooxybutyrate + NADH + H+ (R05681, EC 1.1.1.262). Catalysed by 4-hydroxythreonine-4-phosphate dehydrogenase: GQA70_22465, pdxA (GQA70_07965).
5) 2-Amino-3-oxo-4-phosphonooxybutyrate => 3-Amino-2-oxopropyl phosphate. 2-Amino-3-oxo-4-phosphonooxybutyrate <=> 3-Amino-2-oxopropyl phosphate + CO2 (R07406, EC 1.1.1.262). Catalysed by 4-hydroxythreonine-4-phosphate dehydrogenase: GQA70_22465, pdxA.
6) 3-Amino-2-oxopropyl phosphate => Pyridoxine phosphate. 3-Amino-2-oxopropyl phosphate + 1-Deoxy-D-xylulose 5-phosphate <=> Pyridoxine phosphate + Orthophosphate + 2 H2O (R05838, EC 2.6.99.2). Catalysed by pyridoxine 5-phosphate synthase: GQA70_04545.
7) Pyridoxine phosphate => Pyridoxal phosphate. Pyridoxine phosphate + Oxygen <=> Hydrogen peroxide + Pyridoxal phosphate (R00278, EC 1.4.3.5). Catalysed by pyridoxamine 5'-phosphate oxidase: pdxH (GQA70_09285).

[Further reactions]
O-Phospho-4-hydroxy-L-threonine => 4-Hydroxy-L-threonine. O-Phospho-4-hydroxy-L-threonine + H2O <=> 4-Hydroxy-L-threonine + Orthophosphate (R05086, EC 4.2.3.1). Catalysed by threonine synthase: GQA70_04170.
Pyridoxal => Pyridoxal phosphate. ATP + Pyridoxal <=> ADP + Pyridoxal phosphate (R00174, EC 2.7.1.35). Catalysed by pyridoxine kinase: GQA70_12160, GQA70_13500.
Pyridoxine <=> Pyridoxal. Pyridoxine + Oxygen <=> Pyridoxal + Hydrogen peroxide (R01711, EC 1.4.3.5). Catalysed by pyridoxamine 5'-phosphate oxidase: pdxH.
Pyridoxine => Pyridoxine phosphate. ATP + Pyridoxine <=> ADP + Pyridoxine phosphate (R01909, EC 2.7.1.35). Catalysed by pyridoxine kinase: GQA70_12160, GQA70_13500.
Pyridoxamine phosphate => Pyridoxal phosphate. Pyridoxamine phosphate + H2O + Oxygen <=> Pyridoxal phosphate + Ammonia + Hydrogen peroxide (R00277, EC 1.4.3.5). Catalysed by pyridoxamine 5'-phosphate oxidase: pdxH.
Pyridoxamine <=> Pyridoxal. Pyridoxamine + H2O + Oxygen <=> Pyridoxal + Ammonia + Hydrogen peroxide (R01710, EC 1.4.3.5). Catalysed by pyridoxamine 5'-phosphate oxidase: pdxH.
Pyridoxamine => Pyridoxamine phosphate. ATP + Pyridoxamine <=> ADP + Pyridoxamine phosphate (R02493, EC 2.7.1.35). Catalysed by pyridoxine kinase: GQA70_12160, GQA70_13500.
